Organism: Rugamonas apoptosis. Proteins placed by automatic annotation (unreviewed entries).

Member: diacylglycerol O-acyltransferase (EC 2.3.1.20). Genes: H3H39_11955 (A0A7W2F9S3), H3H39_12535 (A0A7W2IKT5), H3H39_14690 (A0A7W2IL65)
  an acyl-CoA + a 1,2-diacyl-sn-glycerol = a triacyl-sn-glycerol + CoA [RHEA:10868]

Pathway: triacylglycerol biosynthesis (glycerolipid metabolism) in Rugamonas apoptosis.
